Pathway: Glycolysis / Gluconeogenesis - Bradyrhizobium sediminis
KEGG pathway bsei00010
Organism: Bradyrhizobium sediminis (Prokaryotes > Bacteria > Alphaproteobacteria > Bradyrhizobium)
Derived from the reference map by orthology, which does not show that the pathway is active here.
Class: Metabolism > Carbohydrate metabolism

Glycolysis is the process of converting glucose into pyruvate and generating small amounts of ATP (energy) and NADH (reducing power). It is a central pathway that produces important precursor metabolites: six-carbon compounds of glucose-6P and fructose-6P and three-carbon compounds of glycerone-P, glyceraldehyde-3P, glycerate-3P, phosphoenolpyruvate, and pyruvate. Acetyl-CoA, another important precursor metabolite, is produced by oxidative decarboxylation of pyruvate. When the enzyme genes of this pathway are examined in completely sequenced genomes, the reaction steps of three-carbon compounds from glycerone-P to pyruvate form a conserved core module, which is found in almost all organisms and which sometimes contains operon structures in bacterial genomes. Gluconeogenesis is a synthesis pathway of glucose from noncarbohydrate precursors. It is essentially a reversal of glycolysis with minor variations of alternative paths.

Glycolysis (Embden-Meyerhof pathway), glucose => pyruvate (module M00001, complete in this genome)
(1) alpha-D-Glucose => alpha-D-Glucose 6-phosphate. ATP + alpha-D-Glucose <=> ADP + alpha-D-Glucose 6-phosphate (R01786, EC 2.7.1.2). Catalysed by glucokinase: glk (KMZ68_08500).
(2) alpha-D-Glucose 6-phosphate <=> D-Fructose 6-phosphate (R13199, EC 5.3.1.9). Catalysed by transaldolase / glucose-6-phosphate isomerase: KMZ68_06460.
(3) D-Fructose 6-phosphate => D-Fructose 1,6-bisphosphate. ATP + D-Fructose 6-phosphate <=> ADP + D-Fructose 1,6-bisphosphate (R00756, EC 2.7.1.11). Catalysed by 6-phosphofructokinase 2: KMZ68_08495.
(4) D-Fructose 1,6-bisphosphate <=> Glycerone phosphate + D-Glyceraldehyde 3-phosphate (R01068, EC 4.1.2.13). Catalysed by fructose-bisphosphate aldolase, class I: KMZ68_23010; fructose-bisphosphate aldolase, class II: fba (KMZ68_20335), fba (KMZ68_23005).
(5) Glycerone phosphate <=> D-Glyceraldehyde 3-phosphate. D-Glyceraldehyde 3-phosphate <=> Glycerone phosphate (R01015, EC 5.3.1.1). Catalysed by triosephosphate isomerase (TIM): tpiA (KMZ68_14720).
(6) D-Glyceraldehyde 3-phosphate <=> 3-Phospho-D-glyceroyl phosphate. D-Glyceraldehyde 3-phosphate + Orthophosphate + NAD+ <=> 3-Phospho-D-glyceroyl phosphate + NADH + H+ (R01061, EC 1.2.1.12). Catalysed by glyceraldehyde 3-phosphate dehydrogenase (phosphorylating): gap (KMZ68_22995).
(7) 3-Phospho-D-glyceroyl phosphate <=> 3-Phospho-D-glycerate. ATP + 3-Phospho-D-glycerate <=> ADP + 3-Phospho-D-glyceroyl phosphate (R01512, EC 2.7.2.3). Catalysed by phosphoglycerate kinase: KMZ68_23000.
(8) 3-Phospho-D-glycerate <=> 2-Phospho-D-glycerate. 2-Phospho-D-glycerate <=> 3-Phospho-D-glycerate (R01518, EC 5.4.2.11, 5.4.2.12). Catalysed by 2,3-bisphosphoglycerate-dependent phosphoglycerate mutase: KMZ68_00730; 2,3-bisphosphoglycerate-independent phosphoglycerate mutase: gpmI (KMZ68_10595).
(9) 2-Phospho-D-glycerate <=> Phosphoenolpyruvate. 2-Phospho-D-glycerate <=> Phosphoenolpyruvate + H2O (R00658, EC 4.2.1.11). Catalysed by enolase 1/2/3: eno (KMZ68_14665).
(10) Phosphoenolpyruvate => Pyruvate. ATP + Pyruvate <=> ADP + Phosphoenolpyruvate (R00200, EC 2.7.1.40). Catalysed by pyruvate kinase: pyk (KMZ68_05065).

Gluconeogenesis, oxaloacetate => fructose-6P (module M00003, complete in this genome)
(1) Oxaloacetate => Phosphoenolpyruvate. ATP + Oxaloacetate <=> ADP + Phosphoenolpyruvate + CO2 (R00341, EC 4.1.1.49). Catalysed by phosphoenolpyruvate carboxykinase (ATP): KMZ68_24510.
(2) Phosphoenolpyruvate <=> 2-Phospho-D-glycerate. Reaction R00658 (eno), as in step 9 of module M00001.
(3) 2-Phospho-D-glycerate <=> 3-Phospho-D-glycerate. Reaction R01518 (KMZ68_00730, gpmI), as in step 8 of module M00001.
(4) 3-Phospho-D-glycerate <=> 3-Phospho-D-glyceroyl phosphate. Reaction R01512 (KMZ68_23000), as in step 7 of module M00001.
(5) 3-Phospho-D-glyceroyl phosphate <=> D-Glyceraldehyde 3-phosphate. Reaction R01061 (gap), as in step 6 of module M00001.
(6) D-Glyceraldehyde 3-phosphate <=> Glycerone phosphate. Reaction R01015 (tpiA), as in step 5 of module M00001.
(7) Glycerone phosphate + D-Glyceraldehyde 3-phosphate <=> D-Fructose 1,6-bisphosphate. Reaction R01068 (KMZ68_23010, fba), as in step 4 of module M00001.
(8) D-Fructose 1,6-bisphosphate => D-Fructose 6-phosphate. D-Fructose 1,6-bisphosphate + H2O <=> D-Fructose 6-phosphate + Orthophosphate (R00762, EC 3.1.3.11). Catalysed by fructose-1,6-bisphosphatase I: KMZ68_20350; fructose-1,6-bisphosphatase II / sedoheptulose-1,7-bisphosphatase: glpX (KMZ68_12825).

Pyruvate oxidation, pyruvate => acetyl-CoA (module M00307, complete in this genome)
(1) Pyruvate + Thiamin diphosphate => 2-(alpha-Hydroxyethyl)thiamine diphosphate. Pyruvate + Thiamin diphosphate <=> 2-(alpha-Hydroxyethyl)thiamine diphosphate + CO2 (R00014, EC 1.2.4.1). Catalysed by pyruvate dehydrogenase E1 component subunit alpha: pdhA (KMZ68_07375), pdhA (KMZ68_14640); pyruvate dehydrogenase E1 component subunit beta: KMZ68_07380, KMZ68_14635; pyruvate dehydrogenase E1 component: KMZ68_09050.
(2) 2-(alpha-Hydroxyethyl)thiamine diphosphate + Enzyme N6-(lipoyl)lysine <=> [Dihydrolipoyllysine-residue acetyltransferase] S-acetyldihydrolipoyllysine + Thiamin diphosphate (R03270, EC 1.2.4.1). Catalysed by pyruvate dehydrogenase E1 component subunit alpha: pdhA; pyruvate dehydrogenase E1 component subunit beta: KMZ68_07380, KMZ68_14635; pyruvate dehydrogenase E1 component: KMZ68_09050.
(3) [Dihydrolipoyllysine-residue acetyltransferase] S-acetyldihydrolipoyllysine <=> Acetyl-CoA + Enzyme N6-(dihydrolipoyl)lysine. Acetyl-CoA + Enzyme N6-(dihydrolipoyl)lysine <=> CoA + [Dihydrolipoyllysine-residue acetyltransferase] S-acetyldihydrolipoyllysine (R02569, EC 2.3.1.12). Catalysed by pyruvate dehydrogenase E2 component (dihydrolipoyllysine-residue acetyltransferase): KMZ68_14625.
  Alternative to steps 1-3: Pyruvate => Acetyl-CoA. Pyruvate + CoA + NAD+ <=> Acetyl-CoA + CO2 + NADH + H+ (R00209, EC 1.2.1.104). Catalysed by pyruvate dehydrogenase E1 component subunit alpha: pdhA; pyruvate dehydrogenase E1 component subunit beta: KMZ68_07380, KMZ68_14635; pyruvate dehydrogenase E1 component: KMZ68_09050; dihydrolipoyl dehydrogenase: KMZ68_01915, lpdA (KMZ68_14615); pyruvate dehydrogenase E2 component (dihydrolipoyllysine-residue acetyltransferase): KMZ68_14625. Alternatively: 2 Reduced ferredoxin + Acetyl-CoA + CO2 + 2 H+ <=> 2 Oxidized ferredoxin + Pyruvate + CoA (R01196, EC 1.2.7.11). Catalysed by 2-oxoglutarate/2-oxoacid ferredoxin oxidoreductase subunit alpha: KMZ68_06505; 2-oxoglutarate/2-oxoacid ferredoxin oxidoreductase subunit beta: KMZ68_06500.
(4) Enzyme N6-(dihydrolipoyl)lysine <=> Enzyme N6-(lipoyl)lysine. Enzyme N6-(dihydrolipoyl)lysine + NAD+ <=> Enzyme N6-(lipoyl)lysine + NADH + H+ (R07618, EC 1.8.1.4). Catalysed by dihydrolipoyl dehydrogenase: KMZ68_01915, lpdA.

Further reactions
  beta-D-Glucose => beta-D-Glucose 6-phosphate. ATP + beta-D-Glucose <=> ADP + beta-D-Glucose 6-phosphate (R01600, EC 2.7.1.2). Catalysed by glucokinase: glk.
  alpha-D-Glucose 6-phosphate <=> beta-D-Glucose 6-phosphate (R02739, EC 5.3.1.9). Catalysed by transaldolase / glucose-6-phosphate isomerase: KMZ68_06460.
  alpha-D-Glucose 6-phosphate <=> beta-D-Fructose 6-phosphate (R02740, EC 5.3.1.9). Catalysed by transaldolase / glucose-6-phosphate isomerase: KMZ68_06460.
  Pyruvate <=> Phosphoenolpyruvate. ATP + Pyruvate + H2O <=> AMP + Phosphoenolpyruvate + Orthophosphate (R00199, EC 2.7.9.2). Catalysed by pyruvate, water dikinase: ppsA (KMZ68_08515).
  Pyruvate <=> Phosphoenolpyruvate. ATP + Pyruvate + Orthophosphate <=> AMP + Phosphoenolpyruvate + Diphosphate (R00206, EC 2.7.9.1). Catalysed by pyruvate, orthophosphate dikinase: ppdK (KMZ68_07840), KMZ68_13045.
  Acetate => Acetyl-CoA. ATP + Acetate + CoA <=> AMP + Diphosphate + Acetyl-CoA (R00235, EC 6.2.1.1). Catalysed by acetyl-CoA synthetase: acs (KMZ68_01260), KMZ68_05545, acsA (KMZ68_07370), KMZ68_11390.
  Acetaldehyde <=> Acetate. Acetaldehyde + NAD+ + H2O <=> Acetate + NADH + H+ (R00710, EC 1.2.1.3). Catalysed by aldehyde dehydrogenase (NAD+): KMZ68_09055.
  Ethanol <=> Acetaldehyde. Ethanol + NAD+ <=> Acetaldehyde + NADH + H+ (R00754, EC 1.1.1.1). Catalysed by alcohol dehydrogenase: KMZ68_08840; S-(hydroxymethyl)glutathione dehydrogenase / alcohol dehydrogenase: KMZ68_16275, KMZ68_23975; alcohol dehydrogenase, propanol-preferring: KMZ68_08840, KMZ68_12010, KMZ68_19335.
  D-Glucose 1-phosphate => alpha-D-Glucose. D-Glucose 1-phosphate + H2O <=> alpha-D-Glucose + Orthophosphate (R00947, EC 3.1.3.10). Catalysed by glucose-1-phosphatase: KMZ68_14760.
  D-Glucose 1-phosphate <=> alpha-D-Glucose 6-phosphate (R00959, EC 5.4.2.2). Catalysed by phosphoglucomutase: pgm (KMZ68_21670); phosphomannomutase / phosphoglucomutase: KMZ68_24425.

Compounds on the reference map, across all species
Pyruvate; Acetyl-CoA; D-Glucose; Acetate; Oxaloacetate; Thiamin diphosphate; Phosphoenolpyruvate; Acetaldehyde; D-Fructose 6-phosphate; D-Glucose 1-phosphate; Glycerone phosphate; D-Glyceraldehyde 3-phosphate; (S)-Lactate; 3-Phospho-D-glycerate; beta-D-Glucose; 3-Phospho-D-glyceroyl phosphate; alpha-D-Glucose; D-Fructose 1,6-bisphosphate; Ethanol; 2-Phospho-D-glycerate; alpha-D-Glucose 6-phosphate; 2,3-Bisphospho-D-glycerate; beta-D-Glucose 6-phosphate; Salicin; 2-(alpha-Hydroxyethyl)thiamine diphosphate; Arbutin; Arbutin 6-phosphate; Salicin 6-phosphate; Enzyme N6-(lipoyl)lysine; Enzyme N6-(dihydrolipoyl)lysine; [Dihydrolipoyllysine-residue acetyltransferase] S-acetyldihydrolipoyllysine

Modules complete in this genome
  Glycolysis, core module involving three-carbon compounds (M00002)
  Gluconeogenesis, oxaloacetate => fructose-6P (M00003)
  Glycolysis (Embden-Meyerhof pathway), glucose => pyruvate (M00001)
  Pyruvate oxidation, pyruvate => acetyl-CoA (M00307)

Related pathways
  Citrate cycle (TCA cycle); Pentose phosphate pathway; Starch and sucrose metabolism; Pyruvate metabolism; Propanoate metabolism; Carbon fixation by Calvin cycle
